Target: Uba3
Organism: Rattus norvegicus (translated from human by orthology)
Identifier: A0A8I5Y925

Regulation collected from pathway and interaction resources:
Nedd8 (Ubiquitin-like protein NEDD8) activates Uba3 [HINT, HPRD, InnateDB, Lit-BM-17, Wang; PMID 10207026, 14690597, 17220875, 18652489, 20129059, 27182664, 16620772, 21145461, 16503656]
A0A0G2JSI8 regulates transcription of Uba3 [HTRIdb; PMID 20610535]
Foxp3 regulates transcription of Uba3 [HTRIdb; PMID 20554955]
Tp53 (Cellular tumor antigen p53) induces transcription of Uba3 [HTRI, HTRIdb, DoRothEA confidence D; PMID 16980608]
Binding partners, no direction known: Chd3 [HPRD, SPIKE; PMID 16169070]; Chmp2a [BioGRID, HINT, HPRD, IntAct, Lit-BM-17, SPIKE; PMID 15694336, 37651876, 10207026, 15361859, 17220875, 17353931, 18652489, 19250909, 27182664, 27348078, 29547696, 29973603, 30097011, 32145688, 33961781, 35271311, 35544948, 19549727, 17145710]; Cpne2 [HuRI, IntAct; PMID 25416956, 32296183]; Impa2 [HuRI, IntAct; PMID 25416956, 32296183]; Nae1 [AlzPathway, BioGRID, HINT, HPRD, HuRI, Lit-BM-17, SPIKE; PMID 15192323, 12646924, 12740388, 9694792, 10207026, 10722740, 14690597, 15361859, 17220875, 18264111, 18652489, 20129059, 29973603, 17145710]; Rad23a [DOMINO, SPIKE; PMID 16712842]; Rad23b [DOMINO, SPIKE; PMID 16712842]; Uba3 [HINT, HuRI, IntAct; PMID 10207026, 12646924, 14690597, 15361859, 18652489, 25416956, 32296183]; Ube2f [HINT, Lit-BM-17, SPIKE; PMID 19250909, 32145688, 34518685, 36253371, 19549727]